A KEGG organism pathway
Organism: Brevibacillus choshinensis (Prokaryotes > Bacteria > Bacilli > Brevibacillus)
Derived from the reference map by orthology, which does not show that the pathway is active here.
Only part of this genome's gene assignments is listed here.

Reactions
* Amylose <=> Starch (R02110, EC 2.4.1.18). Catalysed by 1,4-alpha-glucan branching enzyme: JNE38_19235.
* D-Glucose 1-phosphate => UDP-glucose. UTP + D-Glucose 1-phosphate <=> Diphosphate + UDP-glucose (R00289, EC 2.7.7.9). Catalysed by UTP--glucose-1-phosphate uridylyltransferase: galU (JNE38_22235).
* D-Glucose 1-phosphate <=> D-Glucose 6-phosphate (R08639, EC 5.4.2.2). Catalysed by phosphoglucomutase: JNE38_09540, JNE38_22240.
* D-Glucose 1-phosphate => CDP-glucose. CTP + D-Glucose 1-phosphate <=> Diphosphate + CDP-glucose (R00956, EC 2.7.7.33). Catalysed by glucose-1-phosphate cytidylyltransferase: rfbF (JNE38_09490).
* D-Glucose => D-Glucose 6-phosphate. ATP + D-Glucose <=> ADP + D-Glucose 6-phosphate (R00299, EC 2.7.1.2). Catalysed by glucokinase: JNE38_03685, JNE38_14255, JNE38_14305, JNE38_23980.
* D-Glucose 6-phosphate <=> D-Fructose 6-phosphate (R00771, EC 5.3.1.9). Catalysed by glucose-6-phosphate isomerase: JNE38_04305; glucose/mannose-6-phosphate isomerase: JNE38_23990.
* Cellobiose => 6-Phospho-beta-D-glucosyl-(1,4)-D-glucose. Protein N(pi)-phospho-L-histidine + Cellobiose <=> Protein histidine + 6-Phospho-beta-D-glucosyl-(1,4)-D-glucose (R11172, EC 2.7.1.205). Catalysed by cellobiose PTS system EIIA component: JNE38_29710; cellobiose PTS system EIIB component: JNE38_29725; cellobiose PTS system EIIC component: celB (JNE38_29720).
* 6-Phospho-beta-D-glucosyl-(1,4)-D-glucose => D-Glucose 6-phosphate + D-Glucose. 6-Phospho-beta-D-glucosyl-(1,4)-D-glucose + H2O <=> D-Glucose + D-Glucose 6-phosphate (R00839, EC 3.2.1.86). Catalysed by 6-phospho-beta-glucosidase: JNE38_29705.

This pathway is Starch and sucrose metabolism - Brevibacillus choshinensis.
KEGG pathway bchs00500
Class: Metabolism > Carbohydrate metabolism
